Oxytocin signaling pathway - Alexandromys fortis (reed vole)
KEGG pathway mfot04921
Organism: Alexandromys fortis (reed vole) (Eukaryotes > Animals > Mammals > Rodents)
Derived from the reference map by orthology, which does not show that the pathway is active here.
Class: Organismal Systems > Endocrine system

Oxytocin (OT) is a nonapeptide synthesized by the magno-cellular neurons located in the supraoptic (SON) and paraventricular (PVN) nuclei of the hypothalamus. It exerts a wide variety of central and peripheral effects. However, its best-known and most well-established roles are stimulation of uterine contractions during parturition and milk release during lactation. Oxytocin also influences cardiovascular regulation and various social behaviors. The actions of OT are all mediated by one type of OT receptor (OTR). This is a transmembrane receptor belonging to the G-protein-coupled receptor superfamily. The main signaling pathway is the Gq/PLC/Ins3 pathway, but the MAPK and the RhoA/Rho kinase pathways are also activated, contributing to increased prostaglandin production and direct contractile effect on myometrial cells. In the cardiovascular system, OTR is associated with the ANP-cGMP and NO-cGMP pathways, which reduce the force and rate of contraction and increase vasodilatation.

Interactions and regulation (reference wiring, genes placed by orthology)
Key: -> activation, -| inhibition, => induced expression, =| repressed expression, --- binding, -+- dissociation, ..> indirect effect, -/- lost interaction, ... state change.
Map2k5 -> Mapk7 (phosphorylation)
Mapk7 => Ptgs2; Mef2c; Jun; Ccnd1; Fos; 126486651 [ELK1]/126487478 [ELK1]
Oxt -> Oxtr
Oxtr -> 126510731 [GNAQ]; 126508019 [GNAS]/126508023 [GNAS]; Gnai3 group (Gnai3, Gnai2, Gnai1, Gnao1, 126512093 [GNAI]); Cacna1c group (Cacna1c, Cacna1d, Cacna1f, Cacna1s, Cacnb1, Cacnb2, Cacnb3, Cacnb4, Cacna2d1, Cacna2d2, Cacna2d3, Cacna2d4, Cacng1, Cacng2, Cacng3, Cacng4, Cacng5, Cacng6, Cacng7, Cacng8, 126513437 [CACNG7])
Oxtr -> Rhoa group (Rhoa, 126500660 [RHOA], 126508779 [RHOA], 126513781 [RHOA]) (indirect effect)
126510731 [GNAQ] -> Hras/Kras/Nras; Plcb1 group (Plcb1, Plcb4, Plcb2, Plcb3)
126510731 [GNAQ] -| Kcnj2/Kcnj12/Kcnj14
Hras/Kras/Nras -> Raf1
Raf1 -> Map2k1/Map2k2 (phosphorylation)
Map2k1/Map2k2 -> Mapk1/Mapk3 (phosphorylation)
Mapk1/Mapk3 -> Pla2g4c group (Pla2g4c, Pla2g4d, Pla2g4b, Pla2g4e, Pla2g4f, Pla2g4a) (phosphorylation)
Mapk1/Mapk3 => Ptgs2; Mef2c; Jun; Ccnd1; Fos; 126486651 [ELK1]/126487478 [ELK1]
Pla2g4c group -> Arachidonate
Plcb1 group -> Diacylglycerol; D-myo-Inositol 1,4,5-trisphosphate
D-myo-Inositol 1,4,5-trisphosphate -> Itpr1/Itpr2/Itpr3
Diacylglycerol -> Prkca/Prkcb/Prkcg
Prkca/Prkcb/Prkcg -> Cd38; Eef2k
Prkca/Prkcb/Prkcg -> Raf1 (phosphorylation)
Cd38 -> Cyclic ADP-ribose
Cyclic ADP-ribose -> Trpm2; Ryr1/Ryr2/Ryr3
Rhoa group -> Rock1/Rock2
Rock1/Rock2 -| Ppp1cb group (Ppp1cb, Ppp1ca, Ppp1cc, Ppp1r12a, Ppp1r12b, Ppp1r12c, 126488330 [PPP1C], 126488640 [PPP1C]) (phosphorylation)
Ppp1cb group -> Myl6b group (Myl6b, Myl6, Myl9, 126489760 [MYL6], 126491304 [MYL6], 126497657 [MYL6]) (dephosphorylation)
Gnai3 group -> Kcnj3 group (Kcnj3, Kcnj6, Kcnj9, Kcnj5)
Gnai3 group -| Adcy1 group (Adcy1, Adcy2, Adcy3, Adcy4, Adcy5, Adcy6, Adcy7, Adcy8, Adcy9)
Gnai3 group -> Plcb1 group; Pik3cg/Pik3r5/Pik3r6; Src (indirect effect)
Adcy1 group -> 3',5'-Cyclic AMP
3',5'-Cyclic AMP -> Prkaca/Prkacb/126512697 [PKA]
Pik3cg/Pik3r5/Pik3r6 -> Egfr (indirect effect)
Egfr -> Mapk1/Mapk3 (indirect effect)
Mapk1/Mapk3 => Cdkn1a
Plcb1 group -> Egfr (indirect effect)
Src -> Egfr (indirect effect)
126508019 [GNAS]/126508023 [GNAS] -> Adcy1 group
Calcium cation -> Prkca/Prkcb/Prkcg; Calm3 group (Calm3, Calm2, Calm1, Calml4, 126506775 [CALM], 126506795 [CALM])
Calm3 group -> Ppp3ca group (Ppp3ca, Ppp3cb, Ppp3r1, Ppp3r2); Camkk2; Camk1g group (Camk1g, Camk1, Camk1d, Camk2g, Camk2b, Camk2d, Camk2a, Camk4); Mylk3 group (Mylk3, Mylk4, Mylk2, Mylk)
Ppp3ca group -> Nfatc1 group (Nfatc1, Nfatc2, Nfatc3, Nfatc4) (dephosphorylation)
Nfatc1 group => Ptgs2; Rgs2; Rcan1
Camk1g group -> Nos3
Nos3 -> Nitric oxide
Nitric oxide -> Gucy1a2 group (Gucy1a2, Gucy1a1, Gucy1b1, 126507598 [GUCY1B])
Gucy1a2 group -> 3',5'-Cyclic GMP
Camkk2 -> Prkaa2 group (Prkaa2, Prkaa1, Prkab2, Prkab1, Prkag2, Prkag3, Prkag1)
Mylk3 group -> Myl6b group (phosphorylation)
Nppa -> Npr1/Npr2
Npr1/Npr2 -> 3',5'-Cyclic GMP
Actg1/Actb/126505916 [ACTB_G1] --- Myl6b group

Genes
Mylk3 (126487709): myosin light chain kinase 3 isoform X1 [K00907; EC 2.7.11.18]
Mylk4 (126501627): myosin light chain kinase family member 4 [K00907; EC 2.7.11.18]
Mylk2 (126507021): myosin light chain kinase 2, skeletal/cardiac muscle [K00907; EC 2.7.11.18]
Mylk (126512146): myosin light chain kinase, smooth muscle isoform X1 [K00907; EC 2.7.11.18]
Cd38 (126506475): ADP-ribosyl cyclase/cyclic ADP-ribose hydrolase 1 isoform X1 [K01242; EC 3.2.2.6, 2.4.99.20]
Calm3 (126494792): calmodulin-3 [K02183]
Calm2 (126504141): calmodulin-2 [K02183]
126506775: calmodulin-like protein 3 [K02183]
126506795: calmodulin-4-like isoform X1 [K02183]
Calm1 (126507242): calmodulin-1 [K02183]
Calml4 (126507402): calmodulin-like protein 4 isoform X1 [K02183]
Prkca (126514970): protein kinase C alpha type [K02677; EC 2.7.11.13]
Hras (126498807): GTPase HRas [K02833]
Oxtr (126505542): oxytocin receptor [K04229]
Prkaca (126487741): cAMP-dependent protein kinase catalytic subunit alpha [K04345; EC 2.7.11.11]
Prkacb (126512376): cAMP-dependent protein kinase catalytic subunit beta isoform X1 [K04345; EC 2.7.11.11]
126512697: cAMP-dependent protein kinase catalytic subunit alpha-like [K04345; EC 2.7.11.11]
Ppp3ca (126491266): protein phosphatase 3 catalytic subunit alpha [K04348; EC 3.1.3.16]
Ppp3cb (126491367): serine/threonine-protein phosphatase 2B catalytic subunit beta isoform isoform X1 [K04348; EC 3.1.3.16]
Egfr (126500934): epidermal growth factor receptor isoform X1 [K04361; EC 2.7.10.1]
Raf1 (126505550): RAF proto-oncogene serine/threonine-protein kinase isoform X1 [K04366; EC 2.7.11.1]
Map2k1 (126507499): dual specificity mitogen-activated protein kinase kinase 1 isoform X1 [K04368; EC 2.7.12.2]
Map2k2 (126489299): dual specificity mitogen-activated protein kinase kinase 2 isoform X1 [K04369; EC 2.7.12.2]
Mapk1 (126489023): mitogen-activated protein kinase 1 [K04371; EC 2.7.11.24]
Mapk3 (126515955): mitogen-activated protein kinase 3 [K04371; EC 2.7.11.24]
126486651: ETS domain-containing protein Elk-1 [K04375]
126487478: ETS domain-containing protein Elk-1-like [K04375]
Fos (126515189): protein c-Fos [K04379]
Nfatc1 (126515387): nuclear factor of activated T-cells, cytoplasmic 1 isoform X1 [K04446]
Jun (126497948): transcription factor Jun [K04448]
Mef2c (126507720): myocyte-specific enhancer factor 2C isoform X1 [K04454]
Map2k5 (126507420): dual specificity mitogen-activated protein kinase kinase 5 isoform X1 [K04463; EC 2.7.12.2]
Mapk7 (126514647): mitogen-activated protein kinase 7 isoform X1 [K04464; EC 2.7.11.24]
Ccnd1 (126498427): G1/S-specific cyclin-D1 [K04503]
Rhoa (126499773): transforming protein RhoA [K04513]
126500660: transforming protein RhoA isoform X1 [K04513]
126508779: transforming protein RhoA-like [K04513]
126513781: transforming protein RhoA-like isoform X1 [K04513]
Rock1 (126505647): rho-associated protein kinase 1 isoform X1 [K04514; EC 2.7.11.39]
Camk2g (126491386): calcium/calmodulin-dependent protein kinase type II subunit gamma isoform X1 [K04515; EC 2.7.11.17]
Camk2b (126500968): calcium/calmodulin-dependent protein kinase type II subunit beta isoform X1 [K04515; EC 2.7.11.17]
Camk2d (126501684): calcium/calmodulin-dependent protein kinase type II subunit delta isoform X1 [K04515; EC 2.7.11.17]
Camk2a (126511114): calcium/calmodulin-dependent protein kinase type II subunit alpha isoform X1 [K04515; EC 2.7.11.17]
Gnao1 (126502958): guanine nucleotide-binding protein G(o) subunit alpha isoform X1 [K04534]
Gnai3 (126487932): guanine nucleotide-binding protein G(i) subunit alpha [K04630]
Gnai2 (126499907): guanine nucleotide-binding protein G(i) subunit alpha [K04630]
Gnai1 (126500134): guanine nucleotide-binding protein G(i) subunit alpha [K04630]
126512093: guanine nucleotide-binding protein G(i) subunit alpha [K04630]
126508019: guanine nucleotide-binding protein G(s) subunit alpha [K04632]
126508023: guanine nucleotide-binding protein G(s) subunit alpha [K04632]
126510731: guanine nucleotide-binding protein G(q) subunit alpha [K04634]
Cacna1c (126505446): voltage-dependent calcium channel L type alpha-1C [K04850]
Cacna1d (126511130): voltage-dependent calcium channel L type alpha-1D [K04851]
Cacna1f (126512843): voltage-dependent calcium channel L type alpha-1F [K04853]
Cacna1s (126505025): voltage-dependent calcium channel L type alpha-1S [K04857]
Cacna2d1 (126500114): voltage-dependent calcium channel alpha-2/delta-1 [K04858]
Cacna2d2 (126499863): voltage-dependent calcium channel alpha-2/delta-2 [K04859]
Cacna2d3 (126511200): voltage-dependent calcium channel alpha-2/delta-3 [K04860]
Cacna2d4 (126505517): voltage-dependent calcium channel alpha-2/delta-4 [K04861]
Cacnb1 (126510509): voltage-dependent calcium channel beta-1 [K04862]
Cacnb2 (126503206): voltage-dependent calcium channel beta-2 [K04863]
Cacnb3 (126493782): voltage-dependent calcium channel beta-3 [K04864]
Cacnb4 (126500247): voltage-dependent calcium channel beta-4 [K04865]
Cacng1 (126515012): voltage-dependent calcium channel gamma-1 [K04866]
Cacng2 (126515791): voltage-dependent calcium channel gamma-2 [K04867]
Cacng3 (126502377): voltage-dependent calcium channel gamma-3 [K04868]
Cacng4 (126515017): voltage-dependent calcium channel gamma-4 [K04869]
Cacng5 (126515011): voltage-dependent calcium channel gamma-5 [K04870]
Cacng6 (126493072): voltage-dependent calcium channel gamma-6 [K04871]
Cacng7 (126493059): voltage-dependent calcium channel gamma-7 [K04872]
126513437: voltage-dependent calcium channel gamma-7 [K04872]
Cacng8 (126493079): voltage-dependent calcium channel gamma-8 [K04873]
Itpr1 (126490074): inositol 1,4,5-triphosphate receptor type 1 [K04958]
Itpr2 (126515231): inositol 1,4,5-triphosphate receptor type 2 [K04959]
Itpr3 (126499493): inositol 1,4,5-triphosphate receptor type 3 [K04960]
Ryr1 (126486804): ryanodine receptor 1 [K04961]
Ryr2 (126501578): ryanodine receptor 2 [K04962]
Ryr3 (126496804): ryanodine receptor 3 [K04963]
Trpm2 (126502781): transient receptor potential cation channel subfamily M member 2 isoform X1 [K04977; EC 3.6.1.13]
Kcnj2 (126500467): potassium inwardly-rectifying channel subfamily J member 2 [K04996]
Kcnj3 (126500279): potassium inwardly-rectifying channel subfamily J member 3 [K04997]
Kcnj5 (126487347): potassium inwardly-rectifying channel subfamily J member 5 [K04999]
Kcnj6 (126513590): G protein-activated inward rectifier potassium channel 2 [K05000]
Kcnj9 (126502023): potassium inwardly-rectifying channel subfamily J member 9 [K05002]
Kcnj12 (126514670): potassium inwardly-rectifying channel subfamily J member 12/18 [K05005]
Kcnj14 (126488147): potassium inwardly-rectifying channel subfamily J member 14 [K05007]
Oxt (126496718): oxytocin-neurophysin 1 [K05243]
Actg1 (126500538): actin, cytoplasmic 2 [K05692]
126505916: LOW QUALITY PROTEIN: actin-like [K05692]
Actb (126514350): actin, cytoplasmic 1 [K05692]
Src (126507045): proto-oncogene tyrosine-protein kinase Src [K05704; EC 2.7.10.2]
Plcb1 (126494829): 1-phosphatidylinositol 4,5-bisphosphate phosphodiesterase beta-1 isoform X1 [K05858; EC 3.1.4.11]
Plcb4 (126496688): 1-phosphatidylinositol 4,5-bisphosphate phosphodiesterase beta-4 isoform X1 [K05858; EC 3.1.4.11]
Plcb2 (126496753): 1-phosphatidylinositol 4,5-bisphosphate phosphodiesterase beta-2 isoform X1 [K05858; EC 3.1.4.11]
Plcb3 (126498359): 1-phosphatidylinositol 4,5-bisphosphate phosphodiesterase beta-3 [K05858; EC 3.1.4.11]
Camk4 (126497098): calcium/calmodulin-dependent protein kinase type IV [K05869; EC 2.7.11.17]
Ppp3r1 (126500819): serine/threonine-protein phosphatase 2B regulatory subunit [K06268]
Ppp3r2 (126509907): serine/threonine-protein phosphatase 2B regulatory subunit [K06268]
126488330: serine/threonine-protein phosphatase PP1-alpha catalytic subunit-like [K06269; EC 3.1.3.16]
126488640: serine/threonine-protein phosphatase PP1-alpha catalytic subunit-like [K06269; EC 3.1.3.16]
Ppp1cb (126494310): serine/threonine-protein phosphatase PP1-beta catalytic subunit [K06269; EC 3.1.3.16]
Ppp1ca (126498518): serine/threonine-protein phosphatase PP1-alpha catalytic subunit [K06269; EC 3.1.3.16]
Ppp1cc (126511688): serine/threonine-protein phosphatase PP1-gamma catalytic subunit isoform X1 [K06269; EC 3.1.3.16]
Ppp1r12a (126497496): protein phosphatase 1 regulatory subunit 12A [K06270]
Cdkn1a (126502125): cyclin-dependent kinase inhibitor 1A [K06625]
Prkaa2 (126498016): 5'-AMP-activated protein kinase catalytic subunit alpha-2 isoform X1 [K07198; EC 2.7.11.31]
Prkaa1 (126499666): 5'-AMP-activated protein kinase catalytic subunit alpha-1 isoform X1 [K07198; EC 2.7.11.31]
Prkab2 (126490093): 5'-AMP-activated protein kinase subunit beta-2 isoform X1 [K07199]
Prkab1 (126511686): 5'-AMP-activated protein kinase subunit beta-1 [K07199]
Prkag2 (126489412): 5'-AMP-activated protein kinase subunit gamma-2 isoform X1 [K07200]
Prkag3 (126492941): 5'-AMP-activated protein kinase subunit gamma-3 [K07200]
Prkag1 (126493763): 5'-AMP-activated protein kinase subunit gamma-1 [K07200]
Camkk2 (126504174): calcium/calmodulin-dependent protein kinase kinase 2 isoform X1 [K07359; EC 2.7.11.17]
Kras (126515221): GTPase KRas isoform X1 [K07827]
Nras (126510868): GTPase NRas [K07828]
Adcy1 (126500995): adenylate cyclase type 1 [K08041; EC 4.6.1.1]
Adcy2 (126503179): adenylate cyclase type 2 [K08042; EC 4.6.1.1]
Adcy3 (126490736): adenylate cyclase type 3 isoform X1 [K08043; EC 4.6.1.1]
Adcy4 (126490851): adenylate cyclase type 4 isoform X1 [K08044; EC 4.6.1.1]
Adcy5 (126512151): adenylate cyclase type 5 [K08045; EC 4.6.1.1]
Adcy6 (126493775): adenylate cyclase type 6 [K08046; EC 4.6.1.1]
Adcy7 (126487138): adenylate cyclase type 7 isoform X1 [K08047; EC 4.6.1.1]
Adcy8 (126503596): adenylate cyclase type 8 [K08048; EC 4.6.1.1]
Adcy9 (126492532): adenylate cyclase type 9 isoform X1 [K08049; EC 4.6.1.1]
Eef2k (126502329): eukaryotic elongation factor 2 kinase [K08292; EC 2.7.11.20]
Camk1g (126505405): calcium/calmodulin-dependent protein kinase type 1G [K08794; EC 2.7.11.17]
Camk1 (126505575): calcium/calmodulin-dependent protein kinase type 1 [K08794; EC 2.7.11.17]
Camk1d (126506783): calcium/calmodulin-dependent protein kinase type 1D isoform X1 [K08794; EC 2.7.11.17]
Ptgs2 (126514187): prostaglandin G/H synthase 2 [K11987; EC 1.14.99.1]
Gucy1a2 (126491155): guanylate cyclase soluble subunit alpha-2 [K12318; EC 4.6.1.2]
Gucy1a1 (126511597): guanylate cyclase soluble subunit alpha-1 [K12318; EC 4.6.1.2]
126507598: guanylate cyclase soluble subunit beta-2-like [K12319; EC 4.6.1.2]
Gucy1b1 (126511607): guanylate cyclase soluble subunit beta-1 [K12319; EC 4.6.1.2]
Npr1 (126516165): atrial natriuretic peptide receptor 1 isoform X1 [K12323; EC 4.6.1.2]
Npr2 (126509819): atrial natriuretic peptide receptor 2 [K12324; EC 4.6.1.2]
Ppp1r12b (126504961): protein phosphatase 1 regulatory subunit 12B isoform X1 [K12329]
Nppa (126508247): natriuretic peptides A [K12334]
126489760: myosin light polypeptide 6-like [K12751]
126491304: myosin light polypeptide 6-like [K12751]
Myl6b (126491987): myosin light chain 6B [K12751]
Myl6 (126491988): myosin light polypeptide 6 isoform X1 [K12751]
126497657: myosin light polypeptide 6-like [K12751]
Myl9 (126507081): myosin regulatory light polypeptide 9 [K12755]
Nos3 (126489431): nitric oxide synthase, endothelial [K13242; EC 1.14.13.39]
Pla2g4c (126494649): cytosolic phospholipase A2 gamma isoform X1 [K16342; EC 3.1.1.4]
Pla2g4d (126495156): cytosolic phospholipase A2 delta [K16342; EC 3.1.1.4]
Pla2g4b (126495559): cytosolic phospholipase A2 beta isoform X1 [K16342; EC 3.1.1.4]
Pla2g4e (126496837): cytosolic phospholipase A2 epsilon isoform X1 [K16342; EC 3.1.1.4]
Pla2g4f (126496849): cytosolic phospholipase A2 zeta isoform X1 [K16342; EC 3.1.1.4]
Pla2g4a (126514185): cytosolic phospholipase A2 [K16342; EC 3.1.1.4]
Nfatc2 (126487431): nuclear factor of activated T-cells, cytoplasmic 2 isoform X1 [K17332]
Nfatc3 (126502736): nuclear factor of activated T-cells, cytoplasmic 3 isoform X1 [K17333]
Nfatc4 (126490896): nuclear factor of activated T-cells, cytoplasmic 4 [K17334]
Rock2 (126501334): rho-associated protein kinase 2 isoform X1 [K17388; EC 2.7.11.39]
Ppp1r12c (126493652): protein phosphatase 1 regulatory subunit 12C isoform X1 [K17457]
Rcan1 (126515268): calcipressin-1 isoform X1 [K17901]
Rgs2 (126487292): regulator of G-protein signaling 2 [K18154]
Prkcb (126502354): protein kinase C beta type isoform X1 [K19662; EC 2.7.11.13]
Prkcg (126493096): protein kinase C gamma type [K19663; EC 2.7.11.13]
Pik3cg (126488669): phosphatidylinositol 4,5-bisphosphate 3-kinase catalytic subunit gamma isoform [K21289; EC 2.7.1.153]
Pik3r5 (126514078): phosphoinositide 3-kinase regulatory subunit 5 isoform X1 [K21290]
Pik3r6 (126514142): phosphoinositide 3-kinase regulatory subunit 6 [K21290]
